Organism: Agromyces fucosus. Proteins placed by automatic annotation (unreviewed entries).

Sub-pathway: dUMP from dCTP
Step 1 of 1: dCTP deaminase (dUMP-forming) (EC 3.5.4.30). Genes: dcd (ESP57_11280, A0A4V1QST2)
  dCTP + 2 H2O = dUMP + NH4(+) + diphosphate [RHEA:19205]

Sub-pathway: dUMP from dCTP (dUTP route)
Step 2 of 2: dUTP diphosphatase (EC 3.6.1.23). Genes: dut (ESP57_02820, A0A4Q2JRP8)
  dUTP + H2O = dUMP + diphosphate + H(+) [RHEA:10248]

Pathway: dUMP biosynthesis (pyrimidine metabolism) in Agromyces fucosus.
